Glycolysis in Companilactobacillus zhachilii

Class: Carbohydrate degradation. Proteins placed by automatic annotation (unreviewed entries).

Sub-pathway: D-glyceraldehyde 3-phosphate and glycerone phosphate from D-glucose
Step 2 of 4: glucose-6-phosphate isomerase (EC 5.3.1.9). Genes: pgi (D1B17_04035, A0A386PT02)
  alpha-D-glucose 6-phosphate = beta-D-fructose 6-phosphate [RHEA:11816]
Step 3 of 4: 6-phosphofructokinase (EC 2.7.1.11). Genes: pfkA (D1B17_05630, A0A386PTG4)
  beta-D-fructose 6-phosphate + ATP = beta-D-fructose 1,6-bisphosphate + ADP + H(+) [RHEA:16109]

Sub-pathway: D-glyceraldehyde 3-phosphate from glycerone phosphate
Step 1 of 1: triose-phosphate isomerase (EC 5.3.1.1). Genes: tpiA (D1B17_08505, A0A386PW39)
  D-glyceraldehyde 3-phosphate = dihydroxyacetone phosphate [RHEA:18585]

Sub-pathway: pyruvate from D-glyceraldehyde 3-phosphate
Step 2 of 5: phosphoglycerate kinase (EC 2.7.2.3). Genes: pgk (D1B17_08510, A0A386PU82)
  (2R)-3-phosphoglycerate + ATP = (2R)-3-phospho-glyceroyl phosphate + ADP [RHEA:14801]
Step 3 of 5: phosphoglycerate mutase (2,3-diphosphoglycerate-dependent) (EC 5.4.2.11); phosphoglycerate mutase (2,3-diphosphoglycerate-independent) (EC 5.4.2.12). Genes: gpmA (D1B17_02805, A0A386PS43), gpmA (D1B17_10515, A0A386PVQ3)
  (2R)-2-phosphoglycerate = (2R)-3-phosphoglycerate [RHEA:15901]
Step 4 of 5: phosphopyruvate hydratase (EC 4.2.1.11). Genes: eno (D1B17_08500, A0A386PRR1)
  (2R)-2-phosphoglycerate = phosphoenolpyruvate + H2O [RHEA:10164]
Step 5 of 5: pyruvate kinase (EC 2.7.1.40). Genes: pyk (D1B17_05635, A0A386PUM5)
  pyruvate + ATP = phosphoenolpyruvate + ADP + H(+) [RHEA:18157]
